L-leucine degradation IV (Stickland reaction) in Roseitalea porphyridii
Subsystem of Roseitalea-porphyridii (paromita98/RECONSTRUCTION-OF-GENOME-SCALE-METABOLIC-MODEL), a genome-scale metabolic model of Roseitalea porphyridii. It holds 3 reactions and 1 gene.

1. L-Leucine:2-oxoglutarate aminotransferase, EC 2.6.1.42
   2-Oxoglutarate + L-Leucine <=> L-Glutamate + 4MOP  (cytosol)
   Genes: NZ_CP036532_1_2808975_2808109

2. L-Valine:2-oxoglutarate aminotransferase, EC 2.6.1.42
   2-Oxoglutarate + L-Valine <=> L-Glutamate + 3-Methyl-2-oxobutanoate  (cytosol)
   Genes: NZ_CP036532_1_2808975_2808109

3. L-Isoleucine:2-oxoglutarate aminotransferase, EC 2.6.1.42
   2-Oxoglutarate + L-Isoleucine <=> L-Glutamate + 3MOP  (cytosol)
   Genes: NZ_CP036532_1_2808975_2808109